Pathway: Lysine degradation - Intrasporangium calvum
KEGG pathway ica00310
Organism: Intrasporangium calvum (Prokaryotes > Bacteria > Actinomycetota > Intrasporangium)
Genes are placed on KEGG's reference pathway by orthology. The organism may not use every step.
Only part of this genome's gene assignments is listed here.
Class: Metabolism > Amino acid metabolism

[Reactions]
5-Aminopentanoate <=> 5-Oxopentanoate. 5-Aminopentanoate + 2-Oxoglutarate <=> 5-Oxopentanoate + L-Glutamate (R02274, EC 2.6.1.48). Catalysed by 4-aminobutyrate aminotransferase / (S)-3-amino-2-methylpropionate transaminase / 5-aminovalerate transaminase: Intca_2870.
5-Oxopentanoate <=> Glutarate. 5-Oxopentanoate + NAD+ + H2O <=> Glutarate + NADH + H+ (R02401, EC 1.2.1.20). Catalysed by succinate-semialdehyde dehydrogenase / glutarate-semialdehyde dehydrogenase: Intca_2248.
(S)-2-Hydroxyglutarate => 2-Oxoglutarate. (S)-2-Hydroxyglutarate + Quinone <=> 2-Oxoglutarate + Hydroquinone (R12217, EC 1.1.5.13). Catalysed by (S)-2-hydroxyglutarate dehydrogenase: Intca_3198.
Glutaryl-CoA => Crotonoyl-CoA. Glutaryl-CoA + Electron-transferring flavoprotein <=> Crotonoyl-CoA + Reduced electron-transferring flavoprotein + CO2 (R02488, EC 1.3.8.6). Catalysed by glutaryl-CoA dehydrogenase: Intca_3530.
Crotonoyl-CoA => (S)-3-Hydroxybutanoyl-CoA. (S)-3-Hydroxybutanoyl-CoA <=> Crotonoyl-CoA + H2O (R03026, EC 4.2.1.17). Catalysed by enoyl-CoA hydratase: Intca_0259, Intca_2395.
Acetoacetyl-CoA => Acetyl-CoA. 2 Acetyl-CoA <=> CoA + Acetoacetyl-CoA (R00238, EC 2.3.1.9). Catalysed by acetyl-CoA C-acetyltransferase: Intca_0938, Intca_1413, Intca_1890, Intca_2410.
Enzyme N6-(dihydrolipoyl)lysine => Enzyme N6-(lipoyl)lysine. Enzyme N6-(dihydrolipoyl)lysine + NAD+ <=> Enzyme N6-(lipoyl)lysine + NADH + H+ (R07618, EC 1.8.1.4). Catalysed by dihydrolipoyl dehydrogenase: Intca_2017, Intca_2203.
L-Lysine <=> (3S)-3,6-Diaminohexanoate (R00461, EC 5.4.3.2). Catalysed by lysine 2,3-aminomutase: Intca_1789.
(3S)-3,6-Diaminohexanoate <=> (3S,5S)-3,5-Diaminohexanoate (R03275, EC 5.4.3.3). Catalysed by beta-lysine 5,6-aminomutase alpha subunit: D-lysine (Intca_1791); beta-lysine 5,6-aminomutase beta subunit: beta-lysine (Intca_1792).
(3S,5S)-3,5-Diaminohexanoate <=> (S)-5-Amino-3-oxohexanoic acid. (3S,5S)-3,5-Diaminohexanoate + H2O + NAD+ <=> (S)-5-Amino-3-oxohexanoic acid + Ammonia + NADH + H+ (R03349, EC 1.4.1.11). Catalysed by L-erythro-3,5-diaminohexanoate dehydrogenase: Intca_1790.
(S)-5-Amino-3-oxohexanoic acid => Acetoacetate + L-3-Aminobutyryl-CoA. (S)-5-Amino-3-oxohexanoic acid + Acetyl-CoA <=> L-3-Aminobutyryl-CoA + Acetoacetate (R10564, EC 2.3.1.247). Catalysed by 3-keto-5-aminohexanoate cleavage enzyme: Intca_2943.
L-3-Aminobutyryl-CoA => Crotonoyl-CoA. L-3-Aminobutyryl-CoA <=> Crotonoyl-CoA + Ammonia (R03030, EC 4.3.1.14). Catalysed by 3-aminobutyryl-CoA ammonia-lyase: Intca_1793.
D-Lysine <=> (2R,5S)-2,5-Diaminohexanoate (R02852, EC 5.4.3.3). Catalysed by beta-lysine 5,6-aminomutase alpha subunit: D-lysine; beta-lysine 5,6-aminomutase beta subunit: beta-lysine.
4-Trimethylammoniobutanal => 4-Trimethylammoniobutanoate. 4-Trimethylammoniobutanal + NAD+ + H2O <=> 4-Trimethylammoniobutanoate + NADH + H+ (R03283, EC 1.2.1.3). Catalysed by aldehyde dehydrogenase (NAD+): Intca_1221, Intca_2146.
